A KEGG organism pathway
Organism: Pseudodesulfovibrio profundus (Prokaryotes > Bacteria > Thermodesulfobacteriota > Pseudodesulfovibrio)
Derived from the reference map by orthology, which does not show that the pathway is active here.

Genes
  ligA (DPRO_0901): DNA ligase [K01972; EC 6.5.1.2]
  DPRO_0864: DNA helicase [K03657; EC 5.6.2.4]
  uvrA (DPRO_2433): excinuclease ABC subunit A [K03701]
  uvrB (DPRO_0903): excinuclease ABC subunit B [K03702]
  uvrC (DPRO_1213): excinuclease ABC subunit C [K03703]
  mfd (DPRO_0830): Transcription-repair-coupling factor [K03723; EC 5.6.2.4]

This pathway is Nucleotide excision repair - Pseudodesulfovibrio profundus.
KEGG pathway pprf03420
Class: Genetic Information Processing > Replication and repair
